1-deoxy-D-xylulose 5-phosphate biosynthesis in Azospirillum ramasamyi

Class: Metabolic intermediate biosynthesis. Proteins placed by automatic annotation (unreviewed entries).

Sub-pathway: 1-deoxy-D-xylulose 5-phosphate from D-glyceraldehyde 3-phosphate and pyruvate
Step 1 of 1: 1-deoxy-D-xylulose-5-phosphate synthase (EC 2.2.1.7). Genes: dxs (DM194_19210, A0A2U9SF65)
  D-glyceraldehyde 3-phosphate + pyruvate + H(+) = 1-deoxy-D-xylulose 5-phosphate + CO2 [RHEA:12605]
